Organism: Rattus norvegicus (translated from human by orthology)

Regulation collected from pathway and interaction resources:
- Asip activates [this gene product] [CellTalkDB, EMBRACE, Fantom5, HPMR, Ramilowski2015, SIGNOR, Wang, connectomeDB2020, iTALK; PMID 11137996]
- Signalling regulators without a cited paper, each acts on [this gene product]: A6IYQ5 [Kirouac2010]

Target: Atrn
Identifier: Q99J86
Protein name: Attractin